Organism: Psychroserpens burtonensis. Proteins placed by automatic annotation (unreviewed entries).

Sub-pathway: L-glutamate 5-semialdehyde from L-glutamate
Step 1 of 2: glutamate 5-kinase (EC 2.7.2.11). Genes: proB (ES692_11860, A0A5C7B7I7)
  L-glutamate + ATP = L-glutamyl 5-phosphate + ADP [RHEA:14877]
Step 2 of 2: glutamate-5-semialdehyde dehydrogenase (EC 1.2.1.41). Genes: proA (ES692_11855, A0A5C7B546)
  L-glutamate 5-semialdehyde + phosphate + NADP(+) = L-glutamyl 5-phosphate + NADPH + H(+) [RHEA:19541]

Sub-pathway: L-proline from L-glutamate 5-semialdehyde
Step 1 of 1: pyrroline-5-carboxylate reductase (EC 1.5.1.2). Genes: proC (ES692_11865, A0A5C7B656)
  L-proline + NADP(+) = (S)-1-pyrroline-5-carboxylate + NADPH + 2 H(+) [RHEA:14109]
  L-proline + NAD(+) = (S)-1-pyrroline-5-carboxylate + NADH + 2 H(+) [RHEA:14105]

Not placed at a step:
Other members. Genes: rocD (ES692_02325, A0A5C7BID8)

Pathway: L-proline biosynthesis (amino-acid biosynthesis) in Psychroserpens burtonensis.
